UMP biosynthesis via de novo pathway in Arcobacter arenosus

Class: Pyrimidine metabolism. Proteins placed by automatic annotation (unreviewed entries).

Sub-pathway: (S)-dihydroorotate from bicarbonate
Step 1 of 3: carbamoyl-phosphate synthase (glutamine-hydrolyzing) (EC 6.3.5.5); glutaminase (EC 3.5.1.2). Genes: carA (FDK22_06185, A0A5R8Y2R6)
  hydrogencarbonate + L-glutamine + 2 ATP + H2O = carbamoyl phosphate + L-glutamate + 2 ADP + phosphate + 2 H(+) [RHEA:18633]
  L-glutamine + H2O = L-glutamate + NH4(+) [RHEA:15889]
Step 1 of 3: carbamoyl-phosphate synthase (glutamine-hydrolyzing) (EC 6.3.5.5); carbamoyl-phosphate synthase (ammonia) (EC 6.3.4.16). Genes: carB (FDK22_14755, A0A5R8XXG4)
  hydrogencarbonate + L-glutamine + 2 ATP + H2O = carbamoyl phosphate + L-glutamate + 2 ADP + phosphate + 2 H(+) [RHEA:18633]
  hydrogencarbonate + NH4(+) + 2 ATP = carbamoyl phosphate + 2 ADP + phosphate + 2 H(+) [RHEA:18029]
Step 2 of 3: aspartate carbamoyltransferase (EC 2.1.3.2). Genes: pyrB (FDK22_07435, A0A5R8Y0A5)
  carbamoyl phosphate + L-aspartate = N-carbamoyl-L-aspartate + phosphate + H(+) [RHEA:20013]
Step 3 of 3: dihydroorotase (EC 3.5.2.3). Genes: pyrC (FDK22_08085, A0A5R8Y0N0)
  (S)-dihydroorotate + H2O = N-carbamoyl-L-aspartate + H(+) [RHEA:24296]

Sub-pathway: UMP from orotate
Step 1 of 2: orotate phosphoribosyltransferase (EC 2.4.2.10). Genes: pyrE (FDK22_04415, A0A5R8Y1G8)
  orotidine 5'-phosphate + diphosphate = orotate + 5-phospho-alpha-D-ribose 1-diphosphate [RHEA:10380]
Step 2 of 2: orotidine-5'-phosphate decarboxylase (EC 4.1.1.23). Genes: pyrF (FDK22_11035, A0A5R8Y0V2)
  orotidine 5'-phosphate + H(+) = UMP + CO2 [RHEA:11596]

Not placed at a step:
Other members. Genes: FDK22_10085 (A0A5R8Y032)
